# Pyrimidine metabolism - Takifugu flavidus (sansaifugu)
KEGG pathway tfs00240
Organism: Takifugu flavidus (sansaifugu) (Eukaryotes > Animals > Fishes > other Teleostei)
Derived from the reference map by orthology, which does not show that the pathway is active here.
Class: Metabolism > Nucleotide metabolism

## Pyrimidine degradation, uracil => beta-alanine, thymine => 3-aminoisobutanoate (module M00046, complete in this genome)
(1) Uracil <=> 5,6-Dihydrouracil. 5,6-Dihydrouracil + NADP+ <=> Uracil + NADPH + H+ (R00978, EC 1.3.1.2). Catalysed by dihydropyrimidine dehydrogenase (NADP+): 130538462.
(2) 5,6-Dihydrouracil <=> 3-Ureidopropionate. 5,6-Dihydrouracil + H2O <=> 3-Ureidopropionate (R02269, EC 3.5.2.2). Catalysed by dihydropyrimidinase: dpys (130532831).
(3) 3-Ureidopropionate => beta-Alanine. 3-Ureidopropionate + H2O <=> beta-Alanine + CO2 + Ammonia (R00905, EC 3.5.1.6). Catalysed by beta-ureidopropionase: upb1 (130525696).
(4) New starting compound: Thymine <=> (R)-5,6-Dihydrothymine. (R)-5,6-Dihydrothymine + NADP+ <=> Thymine + NADPH + H+ (R01415, EC 1.3.1.2). Catalysed by dihydropyrimidine dehydrogenase (NADP+): 130538462.
(5) (R)-5,6-Dihydrothymine <=> (R)-3-Ureidoisobutyrate. (R)-5,6-Dihydrothymine + H2O <=> (R)-3-Ureidoisobutyrate (R03055, EC 3.5.2.2). Catalysed by dihydropyrimidinase: dpys.
(6) (R)-3-Ureidoisobutyrate => (R)-3-Amino-2-methylpropanoate. (R)-3-Ureidoisobutyrate + H2O <=> (R)-3-Amino-2-methylpropanoate + CO2 + Ammonia (R04666, EC 3.5.1.6). Catalysed by beta-ureidopropionase: upb1.

## Pyrimidine deoxyribonucleotide biosynthesis, UDP => dTTP (module M00938, complete in this genome)
(1) UDP => dUDP. dUDP + Thioredoxin disulfide + H2O <=> Thioredoxin + UDP (R02018, EC 1.17.4.1). Catalysed by ribonucleoside-diphosphate reductase subunit M1: 130534926, 130537382; ribonucleoside-diphosphate reductase subunit M2: 130515990, 130516499, rrm2b (130518687).
(2) dUDP <=> dUTP. ATP + dUDP <=> ADP + dUTP (R02331, EC 2.7.4.6). Catalysed by nucleoside-diphosphate kinase: nme4 (130514688), 130515119, nme3 (130515154), nme6 (130515678), 130517341; adenylate/nucleoside-diphosphate kinase: 130515847, 130516184, 130516548.
(3) dUTP => dUMP. dUTP + H2O <=> dUMP + Diphosphate (R02100, EC 3.6.1.23). Catalysed by dUTP diphosphatase: dut (130521897).
(4) dUMP => dTMP. dUMP + 5,10-Methylenetetrahydrofolate <=> Dihydrofolate + dTMP (R02101, EC 2.1.1.45). Catalysed by thymidylate synthase: tyms (130513802).
(5) dTMP => dTDP. ATP + dTMP <=> ADP + dTDP (R02094, EC 2.7.4.9). Catalysed by dTMP kinase: dtymk (130528924).
(6) dTDP <=> dTTP. ATP + dTDP <=> ADP + dTTP (R02093, EC 2.7.4.6). Catalysed by nucleoside-diphosphate kinase: nme4, 130515119, nme3, nme6, 130517341; adenylate/nucleoside-diphosphate kinase: 130515847, 130516184, 130516548.

## Pyrimidine ribonucleotide biosynthesis, UMP => UDP/UTP,CDP/CTP (module M00052, complete in this genome)
(1) UMP <=> UDP. ATP + UMP <=> ADP + UDP (R00158, EC 2.7.4.14). Catalysed by UMP-CMP kinase: cmpk1 (130539241); UMP-CMP kinase 2, mitochondrial: cmpk2 (130539728).
(2) UDP <=> UTP. ATP + UDP <=> ADP + UTP (R00156, EC 2.7.4.6). Catalysed by nucleoside-diphosphate kinase: nme4, 130515119, nme3, nme6, 130517341; adenylate/nucleoside-diphosphate kinase: 130515847, 130516184, 130516548.
(3) UTP => CTP. ATP + UTP + Ammonia <=> ADP + Orthophosphate + CTP (R00571, EC 6.3.4.2). Catalysed by CTP synthase: 130519716, ctps1a (130518061). Alternatively: ATP + UTP + L-Glutamine + H2O <=> ADP + Orthophosphate + CTP + L-Glutamate (R00573, EC 6.3.4.2). Catalysed by CTP synthase: 130519716, ctps1a.
(4) CTP <=> CDP. ATP + CDP <=> ADP + CTP (R00570, EC 2.7.4.6). Catalysed by nucleoside-diphosphate kinase: nme4, 130515119, nme3, nme6, 130517341; adenylate/nucleoside-diphosphate kinase: 130515847, 130516184, 130516548.

## Deoxyribonucleotide biosynthesis, ADP/GDP/CDP/UDP => dATP/dGTP/dCTP/dUTP (module M00053, complete in this genome)
(1) ADP => dADP. dADP + Thioredoxin disulfide + H2O <=> Thioredoxin + ADP (R02017, EC 1.17.4.1). Catalysed by ribonucleoside-diphosphate reductase subunit M1: 130534926, 130537382; ribonucleoside-diphosphate reductase subunit M2: 130515990, 130516499, rrm2b.
(2) dADP => dATP. ATP + dADP <=> ADP + dATP (R01137, EC 2.7.4.6). Catalysed by nucleoside-diphosphate kinase: nme4, 130515119, nme3, nme6, 130517341; adenylate/nucleoside-diphosphate kinase: 130515847, 130516184, 130516548.
(3) New starting compound: GDP => dGDP. dGDP + Thioredoxin disulfide + H2O <=> GDP + Thioredoxin (R02019, EC 1.17.4.1). Catalysed by ribonucleoside-diphosphate reductase subunit M1: 130534926, 130537382; ribonucleoside-diphosphate reductase subunit M2: 130515990, 130516499, rrm2b.
(4) dGDP => dGTP. ATP + dGDP <=> ADP + dGTP (R01857, EC 2.7.4.6). Catalysed by nucleoside-diphosphate kinase: nme4, 130515119, nme3, nme6, 130517341; adenylate/nucleoside-diphosphate kinase: 130515847, 130516184, 130516548.
(5) New starting compound: CDP => dCDP. dCDP + Thioredoxin disulfide + H2O <=> Thioredoxin + CDP (R02024, EC 1.17.4.1). Catalysed by ribonucleoside-diphosphate reductase subunit M1: 130534926, 130537382; ribonucleoside-diphosphate reductase subunit M2: 130515990, 130516499, rrm2b.
(6) dCDP <=> dCTP. ATP + dCDP <=> ADP + dCTP (R02326, EC 2.7.4.6). Catalysed by nucleoside-diphosphate kinase: nme4, 130515119, nme3, nme6, 130517341; adenylate/nucleoside-diphosphate kinase: 130515847, 130516184, 130516548.
(7) New starting compound: UDP => dUDP. Reaction R02018 (130534926, 130537382, 130515990, 130516499, rrm2b), as in step 1 of module M00938.
(8) dUDP <=> dUTP. Reaction R02331 (nme4, 130515119, nme3, nme6, 130517341, 130515847, 130516184, 130516548), as in step 2 of module M00938.

## De novo pyrimidine biosynthesis, glutamine (+ PRPP) => UMP (module M00051, partly present)
(1) L-Glutamine => Carbamoyl phosphate. 2 ATP + L-Glutamine + HCO3- + H2O <=> 2 ADP + Orthophosphate + L-Glutamate + Carbamoyl phosphate (R00575, EC 6.3.5.5). Catalysed by carbamoyl-phosphate synthase / aspartate carbamoyltransferase / dihydroorotase: cad (130516171).
(2) Carbamoyl phosphate => N-Carbamoyl-L-aspartate. Carbamoyl phosphate + L-Aspartate <=> Orthophosphate + N-Carbamoyl-L-aspartate (R01397, EC 2.1.3.2). Catalysed by carbamoyl-phosphate synthase / aspartate carbamoyltransferase / dihydroorotase: cad.
(3) N-Carbamoyl-L-aspartate <=> (S)-Dihydroorotate. (S)-Dihydroorotate + H2O <=> N-Carbamoyl-L-aspartate (R01993, EC 3.5.2.3). Catalysed by carbamoyl-phosphate synthase / aspartate carbamoyltransferase / dihydroorotase: cad.
(4) (S)-Dihydroorotate <=> Orotate. (S)-Dihydroorotate + Quinone <=> Orotate + Hydroquinone (R01868, EC 1.3.5.2). Catalysed by dihydroorotate dehydrogenase: dhodh (130521641).
(5) Orotate + 5-Phospho-alpha-D-ribose 1-diphosphate <=> Orotidine 5'-phosphate. Orotidine 5'-phosphate + Diphosphate <=> Orotate + 5-Phospho-alpha-D-ribose 1-diphosphate (R01870, EC 2.4.2.10). Catalysed by uridine monophosphate synthetase: umps (130532547).
(6) Orotidine 5'-phosphate => UMP. Orotidine 5'-phosphate <=> UMP + CO2 (R00965, EC 4.1.1.23). Catalysed by uridine monophosphate synthetase: umps.

## Further reactions
- UMP => Uridine. UMP + H2O <=> Uridine + Orthophosphate (R00963, EC 3.1.3.5). Catalysed by 5'-nucleotidase: nt5c2b (130527145), 130539742, 130533806, 130522143, 130535749, 130515802, nt5c2l1 (130516902), nt5c1aa (130518240); 5'-nucleotidase: 130513272, 130516190.
- Uridine => UMP. ATP + Uridine <=> ADP + UMP (R00964, EC 2.7.1.48). Catalysed by uridine kinase: uckl1b (130529547), uckl1a (130529925), si:ch211-243j20.2 (130516173), uck1 (130517608), uck2b (130538405).
- Uracil <=> Pseudouridine 5'-phosphate. Uracil + D-Ribose 5-phosphate <=> Pseudouridine 5'-phosphate + H2O (R01055, EC 4.2.1.70). Catalysed by pseudouridylate synthase / pseudouridine kinase: zgc:136858 (130535768).
- Uridine => UMP. UTP + Uridine <=> UDP + UMP (R00967). Catalysed by uridine kinase: uckl1b, uckl1a, si:ch211-243j20.2, uck1, uck2b.
- Uridine => UMP. GTP + Uridine <=> GDP + UMP (R00968, EC 2.7.1.48). Catalysed by uridine kinase: uckl1b, uckl1a, si:ch211-243j20.2, uck1, uck2b.
- Uridine => UMP. ITP + Uridine <=> IDP + UMP (R00970). Catalysed by uridine kinase: uckl1b, uckl1a, si:ch211-243j20.2, uck1, uck2b.
- Uridine <=> Uracil. Uridine + Orthophosphate <=> Uracil + alpha-D-Ribose 1-phosphate (R01876, EC 2.4.2.3). Catalysed by uridine phosphorylase: upp2 (130525798), upp1 (130532580).
- Uridine => UMP. dGTP + Uridine <=> dGDP + UMP (R01880). Catalysed by uridine kinase: uckl1b, uckl1a, si:ch211-243j20.2, uck1, uck2b.
- Uridine => UMP. dTTP + Uridine <=> dTDP + UMP (R02097). Catalysed by uridine kinase: uckl1b, uckl1a, si:ch211-243j20.2, uck1, uck2b.
- Uridine => UMP. dCTP + Uridine <=> dCDP + UMP (R02327). Catalysed by uridine kinase: uckl1b, uckl1a, si:ch211-243j20.2, uck1, uck2b.
- Uridine => UMP. dUTP + Uridine <=> dUDP + UMP (R02332). Catalysed by uridine kinase: uckl1b, uckl1a, si:ch211-243j20.2, uck1, uck2b.
- UDP => UMP. UDP + H2O <=> UMP + Orthophosphate (R00155, EC 3.6.1.5, 3.6.1.6). Catalysed by apyrase: 130520111, entpd3 (130532205); ectonucleoside triphosphate diphosphohydrolase 5/6: entpd6 (130533774), entpd5a (130540224), 130515716; soluble calcium-activated nucleotidase 1: cant1b (130527973), cant1a (130515398); ectonucleoside triphosphate diphosphohydrolase 4: entpd4 (130526166).
- dUMP => dUDP. ATP + dUMP <=> ADP + dUDP (R02098, EC 2.7.4.9). Catalysed by dTMP kinase: dtymk.
- dUMP => Deoxyuridine. dUMP + H2O <=> Deoxyuridine + Orthophosphate (R02102, EC 3.1.3.5, 3.1.3.89). Catalysed by 5'-nucleotidase: nt5c2b, 130539742, 130533806, 130522143, 130535749, 130515802, nt5c2l1, nt5c1aa; 5'-deoxynucleotidase: hddc2 (130515693); 5'-nucleotidase: 130513272, 130516190.
- Deoxyuridine => dUMP. ATP + Deoxyuridine <=> ADP + dUMP (R02099, EC 2.7.1.21). Catalysed by thymidine kinase: tk1 (130527977), tk2 (130534133).
- Deoxyuridine <=> Uracil. Deoxyuridine + Orthophosphate <=> Uracil + 2-Deoxy-D-ribose 1-phosphate (R02484, EC 2.4.2.3, 2.4.2.4). Catalysed by uridine phosphorylase: upp2, upp1; thymidine phosphorylase: tymp (130519412).
- dTMP => Thymidine. dTMP + H2O <=> Thymidine + Orthophosphate (R01569, EC 3.1.3.5, 3.1.3.89). Catalysed by 5'-nucleotidase: nt5c2b, 130539742, 130533806, 130522143, 130535749, 130515802, nt5c2l1, nt5c1aa; 5'-deoxynucleotidase: hddc2; 5'-nucleotidase: 130513272, 130516190.
- Thymidine => dTMP. ATP + Thymidine <=> ADP + dTMP (R01567, EC 2.7.1.21). Catalysed by thymidine kinase: tk1, tk2.
- Thymidine <=> Thymine + 2-Deoxy-D-ribose 1-phosphate. Thymidine + Orthophosphate <=> Thymine + 2-Deoxy-D-ribose 1-phosphate (R01570, EC 2.4.2.4). Catalysed by thymidine phosphorylase: tymp.
- dTDP => dTMP. dTDP + H2O <=> dTMP + Orthophosphate (R02092, EC 3.6.1.5). Catalysed by apyrase: 130520111, entpd3.
- dTTP => dTDP. dTTP + H2O <=> dTDP + Orthophosphate (R02095, EC 3.6.1.5). Catalysed by apyrase: 130520111, entpd3.
- dTTP => dTMP. dTTP + H2O <=> dTMP + Diphosphate (R11323, EC 3.6.1.9, 3.6.1.-). Catalysed by ectonucleotide pyrophosphatase/phosphodiesterase family member 1/3: enpp1 (130515819), 130517953; putative bifunctional nucleoside triphosphate pyrophosphatase / methyltransferase: asmtl (130526046).
- UTP => UDP. UTP + H2O <=> UDP + Orthophosphate (R00159, EC 3.6.1.5). Catalysed by apyrase: 130520111, entpd3.
- UTP => UMP. UTP + H2O <=> UMP + Diphosphate (R00662, EC 3.6.1.9, 3.6.1.-). Catalysed by ectonucleotide pyrophosphatase/phosphodiesterase family member 1/3: enpp1, 130517953; putative bifunctional nucleoside triphosphate pyrophosphatase / methyltransferase: asmtl.
- CTP => CMP. CTP + H2O <=> CMP + Diphosphate (R00515, EC 3.6.1.9, 3.6.1.-). Catalysed by ectonucleotide pyrophosphatase/phosphodiesterase family member 1/3: enpp1, 130517953; putative bifunctional nucleoside triphosphate pyrophosphatase / methyltransferase: asmtl.
- Cytidine => CMP. ATP + Cytidine <=> ADP + CMP (R00513, EC 2.7.1.48). Catalysed by uridine kinase: uckl1b, uckl1a, si:ch211-243j20.2, uck1, uck2b.
- CMP => Cytidine. CMP + H2O <=> Cytidine + Orthophosphate (R00511, EC 3.1.3.5, 3.1.3.91). Catalysed by 5'-nucleotidase: nt5c2b, 130539742, 130533806, 130522143, 130535749, 130515802, nt5c2l1, nt5c1aa; 5'-nucleotidase: 130513272, 130516190; 7-methylguanosine nucleotidase: 130520321, 130514614, nt5c3a (130532155).
- Cytidine => CMP. UTP + Cytidine <=> UDP + CMP (R00516). Catalysed by uridine kinase: uckl1b, uckl1a, si:ch211-243j20.2, uck1, uck2b.
- CMP <=> CDP. ATP + CMP <=> ADP + CDP (R00512, EC 2.7.4.14). Catalysed by UMP-CMP kinase: cmpk1; UMP-CMP kinase 2, mitochondrial: cmpk2.
- CDP => CMP. CDP + H2O <=> CMP + Orthophosphate (R00514, EC 3.6.1.5). Catalysed by apyrase: 130520111, entpd3.
- dCTP => dCMP. dCTP + H2O <=> dCMP + Diphosphate (R01668, EC 3.6.1.12). Catalysed by dCTP diphosphatase: dctpp1 (130527708).
- dCMP => dUMP. dCMP + H2O <=> dUMP + Ammonia (R01663, EC 3.5.4.12). Catalysed by dCMP deaminase: dctd (130526711).
- dCMP => Deoxycytidine. dCMP + H2O <=> Deoxycytidine + Orthophosphate (R01664, EC 3.1.3.5, 3.1.3.89). Catalysed by 5'-nucleotidase: nt5c2b, 130539742, 130533806, 130522143, 130535749, 130515802, nt5c2l1, nt5c1aa; 5'-deoxynucleotidase: hddc2; 5'-nucleotidase: 130513272, 130516190.
- Deoxycytidine => dCMP. ATP + Deoxycytidine <=> ADP + dCMP (R01666, EC 2.7.1.74). Catalysed by deoxycitidine/deoxyadenosine/deoxyguanosine kinase: dck (130517132), zgc:110540 (130537512).
- dCMP <=> dCDP. ATP + dCMP <=> ADP + dCDP (R01665, EC 2.7.4.14). Catalysed by UMP-CMP kinase: cmpk1; UMP-CMP kinase 2, mitochondrial: cmpk2.
- 2'-Deoxy-5-hydroxymethylcytidine-5'-diphosphate => 2'-Deoxy-5-hydroxymethylcytidine-5'-triphosphate. 2'-Deoxy-5-hydroxymethylcytidine-5'-diphosphate + ATP <=> 2'-Deoxy-5-hydroxymethylcytidine-5'-triphosphate + ADP (R00139, EC 2.7.4.6). Catalysed by nucleoside-diphosphate kinase: nme4, 130515119, nme3, nme6, 130517341.
- Deoxycytidine => Deoxyuridine. Deoxycytidine + H2O <=> Deoxyuridine + Ammonia (R02485, EC 3.5.4.5). Catalysed by cytidine deaminase: cdab (130524105).
- Cytidine => CMP. GTP + Cytidine <=> GDP + CMP (R00517, EC 2.7.1.48). Catalysed by uridine kinase: uckl1b, uckl1a, si:ch211-243j20.2, uck1, uck2b.
- Cytidine => CMP. dATP + Cytidine <=> dADP + CMP (R01548). Catalysed by uridine kinase: uckl1b, uckl1a, si:ch211-243j20.2, uck1, uck2b.
- Cytidine => Uridine. Cytidine + H2O <=> Uridine + Ammonia (R01878, EC 3.5.4.5). Catalysed by cytidine deaminase: cdab.
- Cytidine => CMP. dGTP + Cytidine <=> dGDP + CMP (R02091). Catalysed by uridine kinase: uckl1b, uckl1a, si:ch211-243j20.2, uck1, uck2b.
- Cytidine => CMP. dCTP + Cytidine <=> dCDP + CMP (R02371). Catalysed by uridine kinase: uckl1b, uckl1a, si:ch211-243j20.2, uck1, uck2b.
- Cytidine => CMP. dUTP + Cytidine <=> dUDP + CMP (R02372). Catalysed by uridine kinase: uckl1b, uckl1a, si:ch211-243j20.2, uck1, uck2b.
- CTP => CDP. CTP + H2O <=> CDP + Orthophosphate (R00569, EC 3.6.1.5). Catalysed by apyrase: 130520111, entpd3.
- P1,P4-Bis(5'-uridyl) tetraphosphate => UTP. P1,P4-Bis(5'-uridyl) tetraphosphate + H2O <=> UTP + UMP (R00969, EC 3.6.1.17). Catalysed by bis(5'-nucleosidyl)-tetraphosphatase: nudt2 (130524439).
- Pseudouridine => Pseudouridine 5'-phosphate. ATP + Pseudouridine <=> ADP + Pseudouridine 5'-phosphate (R03315, EC 2.7.1.83). Catalysed by pseudouridylate synthase / pseudouridine kinase: zgc:136858.

## Compounds on the reference map, across all species
UDP; DNA; RNA; CMP; CTP; L-Glutamine; UTP; Urea; beta-Alanine; UMP; Uracil; CDP; 5-Phospho-alpha-D-ribose 1-diphosphate; Carbamoyl phosphate; Thymine; Thymidine; 3-Oxopropanoate; dCMP; Orotate; Uridine; (S)-Dihydroorotate; dTDP; dTMP; dUMP; Cytosine; Malonate; 5,6-Dihydrouracil; N-Carbamoyl-L-aspartate; dCTP; dTTP; dUTP; Cytidine; Deoxyuridine; 2-Deoxy-D-ribose 1-phosphate; dCDP; Barbiturate; Deoxycytidine; 3',5'-Cyclic CMP; 3-Hydroxypropanoate; Orotidine 5'-phosphate; Pseudouridine 5'-phosphate; (R)-3-Amino-2-methylpropanoate; dUDP; 3'-UMP; Carbamate; Pseudouridine; Methylmalonate; 2',3'-Cyclic CMP; 2',3'-Cyclic UMP; 5-Methylcytosine; 3-Ureidopropionate; 5-Hydroxymethyldeoxycytidylate; 5-Methylbarbiturate; 3'-CMP; P1,P4-Bis(5'-uridyl) tetraphosphate; 2'-Deoxy-5-hydroxymethylcytidine-5'-diphosphate; 2'-Deoxy-5-hydroxymethylcytidine-5'-triphosphate; 3-Oxo-3-ureidopropanoate; (Z)-3-Ureidoacrylate peracid; (Z)-3-Peroxyaminoacrylate; Aminoacrylate; Ureidoacrylate; 3-Oxo-3-ureidoisobutyrate; (R)-5,6-Dihydrothymine; (R)-3-Ureidoisobutyrate; 3',5'-Cyclic UMP

## Modules complete in this genome
- Pyrimidine degradation, uracil => beta-alanine, thymine => 3-aminoisobutanoate (M00046)
- Pyrimidine ribonucleotide biosynthesis, UMP => UDP/UTP,CDP/CTP (M00052)
- Deoxyribonucleotide biosynthesis, ADP/GDP/CDP/UDP => dATP/dGTP/dCTP/dUTP (M00053)
- Pyrimidine deoxyribonucleotide biosynthesis, UDP => dTTP (M00938)

## Related pathways
- Pentose phosphate pathway; Arginine biosynthesis; Alanine, aspartate and glutamate metabolism; Valine, leucine and isoleucine degradation; beta-Alanine metabolism
